Pyruvate metabolism in Listeria welshimeri serovar 6b (strain ATCC 35897 / DSM 20650 / SLCC5334)
Subsystem of Path2Models BMID000000140329, a genome-scale metabolic model of Listeria welshimeri serovar 6b (strain ATCC 35897 / DSM 20650 / SLCC5334). It holds 40 reactions and 66 genes.
The model assigns no subsystems; reactions are grouped by the KEGG pathway of their KEGG reaction, so a group may be only a fragment of its pathway. Arrows are two-way because the pipeline did not curate directions.

reaction | equation | compartment | EC | gene rule | PMID
MNXR341_i: Acetyl-CoA:acetyl-CoA C-acetyltransferase | CoA + acetoacetyl-CoA(4-) <-> 2 acetyl-CoA(4-) | intracellular | 2.3.1.16, 2.3.1.9 | lwe1431 | -
MNXR15075_i: acetyl-CoA:enzyme N6-(dihydrolipoyl)lysine S-acetyltransferase | dihydrolipoylprotein + acetyl-CoA(4-) <-> CoA + [Dihydrolipoyllysine-residue acetyltransferase] S-acetyldihydrolipoyllysine | intracellular | 2.3.1.12 | lwe1030 or lwe1028 or lwe1029 or lwe1031 or lwe1386 | -
MNXR59470_i: R03270 | H(+) + [Dihydrolipoyllysine-residue acetyltransferase] S-acetyldihydrolipoyllysine + Thiamine diphosphate <-> 2-Hydroxyethyl-ThPP + Enzyme N6-(lipoyl)lysine | intracellular | 1.2.4.1 | lwe1028 or lwe1029 or lwe1030 or lwe1031 or lwe1386 | -
MNXR59103_i: pyruvate:thiamin diphosphate acetaldehydetransferase (decarboxylating) | H(+) + H(+) + pyruvate + Thiamine diphosphate <-> CO(2) + 2-Hydroxyethyl-ThPP | intracellular | 1.2.4.1, 2.2.1.6, 4.1.1.1 | lwe1028 or lwe1029 or lwe2003 or lwe2004 or lwe2026 or lwe1030 or lwe1031 or lwe1386 or MetaCyc_GI5X_1049_MONOMER or MetaCyc_GI5X_1050_MONOMER | -
MNXR3470_i: (S)-malate:NAD+ oxidoreductase (decarboxylating) | NAD(+) + (S)-malate <-> NADH(2-) + CO(2) + pyruvate | intracellular | 1.1.1.38, 1.1.1.39, 1.1.1.40, 4.1.1.3 | lwe1934 or MetaCyc_GI5X_1707_MONOMER or MetaCyc_GI5X_1984_MONOMER | -
MNXR4372_i: Pyruvate:oxygen 2-oxidoreductase (phosphorylating) | H(+) + pyruvate + dioxygen + phosphate <-> CO(2) + hydrogen peroxide + acetyl phosphate(2-) | intracellular | 1.2.3.3 | lwe0691 or MetaCyc_GI5X_708_MONOMER | -
MNXR4502_i: acetyl-CoA:phosphate acetyltransferase | CoA + acetyl phosphate(2-) <-> acetyl-CoA(4-) + phosphate | intracellular | 2.3.1.8 | lwe2124 or MetaCyc_GI5X_2175_MONOMER | -
MNXR3135_i: acetyl-CoA:3-methyl-2-oxobutanoate C-acetyltransferase (thioester-hydrolysing, carboxymethyl-forming) | H2O + acetyl-CoA(4-) + 3-methyl-2-oxobutanoate <-> H(+) + CoA + (2S)-2-isopropylmalate(2-) | intracellular | 2.3.3.13, 4.1.3.12 | lwe2006 or MetaCyc_GI5X_2056_MONOMER | -
MNXR353_i: acetaldehyde:NAD+ oxidoreductase (CoA-acetylating) | H(+) + NADH(2-) + acetyl-CoA(4-) <-> CoA + acetaldehyde + NAD(+) | intracellular | 1.2.1.10 | lwe1650 or MetaCyc_GI5X_1158_MONOMER | -
MNXR657_i: Acetaldehyde:NAD+ oxidoreductase | H2O + acetaldehyde + NAD(+) <-> 2 H(+) + NADH(2-) + acetate | intracellular | 1.17.1.4, 1.2.1.18, 1.2.1.19, 1.2.1.21, 1.2.1.22, 1.2.1.24, 1.2.1.28, 1.2.1.3, 1.2.1.31, 1.2.1.32, 1.2.1.36, 1.2.1.39, 1.2.1.41, 1.2.1.46, 1.2.1.47, 1.2.1.48, 1.2.1.5, 1.2.1.69, 1.2.1.8, 1.5.1.12 | MetaCyc_GI5X_1158_MONOMER | -
MNXR390_i: ATP:acetate phosphotransferase | acetyl phosphate(2-) + ADP <-> acetate + ATP | intracellular | 2.7.2.1, 2.7.2.15 | lwe1126 or lwe1594 or MetaCyc_GI5X_1147_MONOMER or MetaCyc_GI5X_1616_MONOMER | -
MNXR8460_i: Acetyl-CoA:propanoate CoA-transferase | acetate + propionyl-CoA(4-) <-> acetyl-CoA(4-) + propionate | intracellular | 2.8.3.1 | lwe2190 | -
MNXR4175_i: Acetyl-CoA:formate C-acetyltransferase | CoA + pyruvate <-> acetyl-CoA(4-) + formate | intracellular | 1.97.1.4, 2.3.1.54 | lwe1422 or lwe1943 or lwe1028 or lwe1029 or lwe1030 or lwe1031 or lwe1386 or MetaCyc_GI5X_1444_MONOMER or MetaCyc_GI5X_1993_MONOMER | -
MNXR56276_i: acetyl adenylate:CoA acetyltransferase | H(+) + AMP + acetyl-CoA(4-) <-> CoA + acetyl AMP | intracellular | 6.2.1.1 | lwe2672 | -
MNXR56306_i: ATP:acetate adenylyltransferase | H(+) + acetate + ATP <-> diphosphate(3-) + acetyl AMP | intracellular | 6.2.1.1 | lwe2672 | -
MNXR4389_i: ATP:pyruvate,phosphate phosphotransferase | pyruvate + ATP + phosphate <-> H(+) + diphosphate(3-) + AMP + phosphoenolpyruvate | intracellular | 2.7.9.1 | lwe1886 or MetaCyc_GI5X_1936_MONOMER | -
MNXR4545_i: ATP:pyruvate 2-O-phosphotransferase | pyruvate + ATP <-> H(+) + ADP + phosphoenolpyruvate | intracellular | 2.7.1.40 | lwe1583 or lwe1955 or MetaCyc_GI5X_1605_MONOMER | -
MNXR15015_i: NTP:pyruvate O2-phosphotransferase | pyruvate + ribonucleoside triphosphate <-> ribonucleoside diphosphate + phosphoenolpyruvate | intracellular | 2.7.1.40 | lwe1583 | -
MNXR4414_i: ATP:pyruvate,water phosphotransferase | H2O + pyruvate + ATP <-> 2 H(+) + AMP + phosphoenolpyruvate + phosphate | intracellular | 2.7.9.2 | lwe1583 or MetaCyc_GI5X_1936_MONOMER | -
MNXR4383_i: ATP:oxaloacetate carboxy-lyase (transphosphorylating;phosphoenolpyruvate-forming) | CO(2) + ADP + phosphoenolpyruvate <-> ATP + oxaloacetate | intracellular | 4.1.1.49 | - | -
MNXR4112_i: Pyruvate:carbon-dioxide ligase (ADP-forming) | pyruvate + ATP + bicarbonate <-> H(+) + oxaloacetate + ADP + phosphate | intracellular | 6.4.1.1 | lwe1050 or MetaCyc_GI5X_1071_MONOMER | -
MNXR6946_i: (S)-Lactate:oxaloacetate oxidoreductase | pyruvate + (S)-malate <-> (S)-lactate + oxaloacetate | intracellular | 1.1.99.7 | lwe0172 or lwe1034 or lwe1547 or lwe1685 | -
MNXR3215_i: (S)-Lactate:NAD+ oxidoreductase | H(+) + NADH(2-) + pyruvate <-> (S)-lactate + NAD(+) | intracellular | 1.1.1.27 | lwe0172 or lwe1034 or lwe1547 or lwe1685 or MetaCyc_GI5X_1707_MONOMER or MetaCyc_GI5X_173_MONOMER or MetaCyc_GI5X_1055_MONOMER or MetaCyc_GI5X_1569_MONOMER | -
MNXR3190_i: (S)-Lactate:ferricytochrome-c 2-oxidoreductase | 2 H(+) + pyruvate + 2 ferrocytochrome c <-> (S)-lactate + 2 ferricytochrome c | intracellular | 1.1.2.3 | lwe0172 or lwe1034 or lwe1547 or lwe1685 | -
MNXR60456_i: enzyme N6-(dihydrolipoyl)lysine:NAD+ oxidoreductase | H(+) + NADH(2-) + Enzyme N6-(lipoyl)lysine <-> dihydrolipoylprotein + NAD(+) | intracellular | 1.8.1.4 | lwe1031 or lwe1386 or lwe1387 or lwe1388 or lwe1389 or lwe1028 or lwe1029 or lwe1030 | -
MNXR3464_i: (S)-malate:NAD+ oxidoreductase | H(+) + NADH(2-) + oxaloacetate <-> NAD(+) + (S)-malate | intracellular | 1.1.1.299, 1.1.1.37, 1.1.1.38 | MetaCyc_GI5X_173_MONOMER | -
MNXR2338_i: (S)-malate hydro-lyase (fumarate-forming) | H2O + fumarate(2-) <-> (S)-malate | intracellular | 4.2.1.2 | lwe2242 or MetaCyc_GI5X_2298_MONOMER | -
MNXR3471_i: (S)-Malate:NADP+ oxidoreductase(oxaloacetate-decarboxylating) | CO(2) + pyruvate + NADPH <-> NADP(+) + (S)-malate | intracellular | 1.1.1.38, 1.1.1.39, 1.1.1.40, 4.1.1.3 | MetaCyc_GI5X_1707_MONOMER | -
MNXR3468_i: (S)-malate:NADP+ oxidoreductase | H(+) + oxaloacetate + NADPH <-> NADP(+) + (S)-malate | intracellular | 1.1.1.299, 1.1.1.82 | MetaCyc_GI5X_1707_MONOMER | -
MNXR3212_i: (R)-Lactate:NAD+ oxidoreductase | H(+) + NADH(2-) + pyruvate <-> (R)-lactate + NAD(+) | intracellular | 1.1.1.28 | MetaCyc_GI5X_76_MONOMER | -
MNXR2772_i: (R)-S-Lactoylglutathione hydrolase | H(+) + (R)-lactate + glutathione <-> (R)-S-lactoylglutathionate(1-) + H2O | intracellular | 3.1.2.6 | MetaCyc_GI5X_2239_MONOMER | -
MNXR3231_i: (R)-S-Lactoylglutathione methylglyoxal-lyase (isomerizing) | methylglyoxal + glutathione <-> (R)-S-lactoylglutathionate(1-) | intracellular | 4.4.1.5 | lwe0370 or lwe2184 or MetaCyc_GI5X_736_MONOMER or MetaCyc_GI5X_2240_MONOMER or MetaCyc_GI5X_386_MONOMER | -
MNXR3205_i: (R)-Lactaldehyde:NAD+ 2-oxidoreductase | H2O + NAD(+) + (R)-lactaldehyde <-> 2 H(+) + NADH(2-) + (R)-lactate | intracellular | 1.2.1.21, 1.2.1.23 | - | -
MNXR3932_i: oxaloacetate carboxy-lyase (pyruvate-forming) | H(+) + oxaloacetate <-> CO(2) + pyruvate | intracellular | 1.1.1.38, 1.1.1.40, 4.1.1.-, 4.1.1.3 | lwe1050 | -
MNXR56605_i: pyruvate:ferredoxin 2-oxidoreductase (CoA-acetylating) | H(+) + CO(2) + reduced ferredoxin + acetyl-CoA(4-) <-> CoA + oxidized ferredoxin + pyruvate | intracellular | 1.2.7.-, 1.2.7.1 | lwe1028 or lwe1029 or lwe1030 or lwe1031 or lwe1386 or lwe1422 or lwe1943 or lwe0820 or MetaCyc_GI5X_837_MONOMER | -
MNXR8294_i: diphosphate:acetate phosphotransferase | acetyl phosphate(2-) + phosphate <-> diphosphate(3-) + acetate | intracellular | 2.7.2.12 | lwe1126 or lwe1594 | -
MNXR461_i: Acetyl phosphate phosphohydrolase | H2O + acetyl phosphate(2-) <-> H(+) + acetate + phosphate | intracellular | 3.6.1.7 | lwe1397 | -
MNXR9724_i: Acetate:CoA ligase (ADP-forming) | CoA + acetate + ATP <-> acetyl-CoA(4-) + ADP + phosphate | intracellular | 6.2.1.13 | lwe2672 | -
MNXR358_i: Acetyl-CoA:carbon-dioxide ligase (ADP-forming) | H(+) + malonyl-CoA(5-) + ADP + phosphate <-> acetyl-CoA(4-) + ATP + bicarbonate | intracellular | 6.4.1.2 | lwe1371 or lwe1372 or lwe1585 or lwe1586 | -
MNXR35686_i: Succinate:ubiquinone oxidoreductase | succinate(2-) + Ubiquinone <-> Ubiquinol + fumarate(2-) | intracellular | 1.3.5.1 | lwe0312 | -

Genes: lwe1028, lwe1029, lwe2003, lwe2004, lwe2026, lwe1030, lwe1031, lwe1386, MetaCyc_GI5X_1049_MONOMER, MetaCyc_GI5X_1050_MONOMER, lwe0172, lwe1034, lwe1547, lwe1685, MetaCyc_GI5X_1707_MONOMER, MetaCyc_GI5X_173_MONOMER, MetaCyc_GI5X_1055_MONOMER, MetaCyc_GI5X_1569_MONOMER, lwe1583, lwe1955, MetaCyc_GI5X_1605_MONOMER, lwe1387, lwe1388, lwe1389, lwe2242, MetaCyc_GI5X_2298_MONOMER, lwe1050, MetaCyc_GI5X_1071_MONOMER, lwe1431, lwe2006, MetaCyc_GI5X_2056_MONOMER, lwe1650, MetaCyc_GI5X_1158_MONOMER, lwe2124, MetaCyc_GI5X_2175_MONOMER, lwe1126, lwe1594, MetaCyc_GI5X_1147_MONOMER, MetaCyc_GI5X_1616_MONOMER, lwe1886, MetaCyc_GI5X_1936_MONOMER, lwe0370, lwe2184, MetaCyc_GI5X_736_MONOMER, MetaCyc_GI5X_2240_MONOMER, MetaCyc_GI5X_386_MONOMER, lwe1934, MetaCyc_GI5X_1984_MONOMER, lwe1422, lwe1943, MetaCyc_GI5X_1444_MONOMER, MetaCyc_GI5X_1993_MONOMER, lwe0691, MetaCyc_GI5X_708_MONOMER, lwe2672, lwe2190, lwe1371, lwe1372, lwe1585, lwe1586, lwe1397, lwe0820, MetaCyc_GI5X_837_MONOMER, lwe0312, MetaCyc_GI5X_2239_MONOMER, MetaCyc_GI5X_76_MONOMER